Organism: Caproicibacterium amylolyticum LBM18003, genome GCF_014467055.1 (Clostridia); 2 of 3 orthologous groups of one pathway present.

- ThrB, Homoserine kinase (COG0083; EC 2.7.1.39): H6X83_RS05500 (WP_212508139.1, 298 aa)
- ThrC, Threonine synthase (COG0498; EC 4.2.3.1): H6X83_RS06585 (WP_212508330.1, 502 aa)
Not found in this genome: SrkA (COG2334)

Pathway or system: Threonine biosynthesis.
